Organism: Nonomuraea pusilla. Proteins placed by automatic annotation (unreviewed entries).

Sub-pathway: L-kynurenine from L-tryptophan
Step 1 of 2: tryptophan 2,3-dioxygenase (EC 1.13.11.11). Genes: kynA (SAMN05660976_00156, A0A1H7FUT5)
  L-tryptophan + O2 = N-formyl-L-kynurenine [RHEA:24536]

Pathway: L-tryptophan degradation via kynurenine pathway (amino-acid degradation) in Nonomuraea pusilla.
